Fructose and mannose metabolism - Flavobacterium oryzicola
KEGG pathway foy00051
Organism: Flavobacterium oryzicola (Prokaryotes > Bacteria > Bacteroidota > Flavobacterium)
Projected from a reference pathway through KEGG orthologs, so not all of it need apply to this organism.
Only part of this genome's gene assignments is listed here.
Class: Metabolism > Carbohydrate metabolism

## Reactions
* D-Fructose 6-phosphate => D-Fructose 1,6-bisphosphate. ATP + D-Fructose 6-phosphate <=> ADP + D-Fructose 1,6-bisphosphate (R00756, EC 2.7.1.11). Catalysed by 6-phosphofructokinase 1: pfkA (PQ463_10635).
* D-Glyceraldehyde 3-phosphate <=> Glycerone phosphate (R01015, EC 5.3.1.1). Catalysed by triosephosphate isomerase (TIM): tpiA (PQ463_03070).
